Carbohydrate-active enzymes of one genome, by CAZy family (locus or protein name [GenBank protein]).
Glycoside Hydrolases (GH) in 9 proteins; GlycosylTransferases (GT) in 30 proteins; Carbohydrate Esterases (CE) in 1 proteins; Carbohydrate-Binding Modules (CBM) in 5 proteins

GH3
  NURINAE_01208 (NagZ) [CAH9018902.1]
GH13
  NURINAE_00941 [CAH9018469.1]
GH15
  NURINAE_00441 [CAH9017571.1]
GH23+CBM50+CBM50+CBM50+CBM50+CBM50
  NURINAE_00129 [CAH9014980.1]
GH77
  NURINAE_01159 (MalQ) [CAH9018822.1]
GH103
  NURINAE_01548 (MltB) [CAH9019426.1]
GHnc
  NURINAE_00922 (MltG) [CAH9018437.1]
  NURINAE_01547 (Rlpa_2) [CAH9019424.1]
GT1
  NURINAE_00959 (CrtX) [CAH9018497.1]
GT2
  NURINAE_00515 [CAH9017719.1]
  NURINAE_00126 (ArnC) [CAH9014953.1]
  NURINAE_00514 (Coq3_2) [CAH9017717.1]
  NURINAE_00517 (SpsA) [CAH9017723.1]
GT2+GT4
  NURINAE_00119 [CAH9014898.1]
GT4
  NURINAE_01376 [CAH9019175.1]
  NURINAE_00518 (Msha_1) [CAH9017725.1]
  NURINAE_00878 [CAH9018356.1]
  NURINAE_01388 (Msha_3) [CAH9019198.1]
  NURINAE_00873 [CAH9018347.1]
  NURINAE_01390 [CAH9019201.1]
  NURINAE_01385 (Msha_2) [CAH9019192.1]
  NURINAE_01426 (Msha_4) [CAH9019255.1]
  NURINAE_01435 [CAH9019269.1]
  NURINAE_01384 (TuaC) [CAH9019190.1]
GT5
  NURINAE_01364 (GlgA) [CAH9019156.1]
GT9
  NURINAE_01425 (RfaQ) [CAH9019253.1]
  NURINAE_01434 [CAH9019268.1]
  NURINAE_01427 [CAH9019257.1]
GT19
  NURINAE_00669 (LpxB) [CAH9017996.1]
GT21
  NURINAE_00767 [CAH9018162.1]
GT28
  NURINAE_01470 (MurG) [CAH9019319.1]
GT30
  NURINAE_00163 (WaaA) [CAH9015368.1]
GT51
  NURINAE_00058 (MrcA) [CAH9014405.1]
GT119
  NURINAE_01471 (FtsW) [CAH9019321.1]
GT121
  NURINAE_01375 [CAH9019173.1]
  NURINAE_01433 [CAH9019266.1]
GTnc
  NURINAE_01269 [CAH9019002.1]
CE11
  NURINAE_01463 (LpxC) [CAH9019309.1]
CBM48+GH13
  NURINAE_00942 (TreZ) [CAH9018471.1]
CBM50
  NURINAE_00387 [CAH9017417.1]
  NURINAE_00283 (AmiC) [CAH9017030.1]
  NURINAE_01261 [CAH9018988.1]

Together, these records describe Candidatus Nitrosacidococcus sp. I8 isolate NURINAE_1.